# Protein homeostasis > protein quality control

Organism: Beta vulgaris
Source: MapMan bin assignment (PLAZA 5.0)

Protein homeostasis > protein quality control > ER Quality Control (ERQC) machinery (17):
EL10Ac4g10005, EL10Ac5g12009, EL10Ac3g06014, EL10Ac7g16537, EL10As5g23502, EL10Ac3g06835, EL10Ac4g09819, EL10Ac9g22216, EL10Ac4g08781, EL10Ac5g12530, EL10Ac8g19694, EL10Ac8g19893, EL10Ac5g10823, EL10Ac8g20038, EL10Ac9g21999, EL10As5g23603, EL10Ac5g11263

Protein homeostasis > protein quality control > ribosome-associated chaperone activities (7):
EL10Ac1g00650, EL10Ac1g01198, EL10Ac1g01199, EL10Ac2g04826, EL10Ac3g05159, EL10Ac4g08847, EL10Ac5g11124

Protein homeostasis > protein quality control > mitochondrial Hsp70 chaperone system (4):
EL10Ac1g01088, EL10Ac3g05078, EL10Ac4g07694, EL10Ac9g22124

Protein homeostasis > protein quality control > plastidial Hsp70 chaperone system (8):
EL10Ac8g19572 EL10Ac8g20433 EL10Ac9g21497 EL10Ac6g14038 EL10Ac9g21879 EL10Ac5g11461 EL10Ac1g00155 EL10Ac1g00047

Protein homeostasis > protein quality control > cytosolic  Hsp70 chaperone system (20):
EL10Ac1g01413, EL10As1g23134, EL10Ac4g08729, EL10Ac1g00796, EL10Ac7g15992, EL10Ac5g12557, EL10Ac3g05694, EL10Ac1g00086, EL10Ac5g10932, EL10Ac3g06426, EL10Ac2g02540, EL10Ac9g21694, EL10Ac2g03405, EL10Ac6g13131, EL10Ac5g12522, EL10Ac7g16279, EL10Ac9g20818, EL10Ac1g01839, EL10Ac2g03399, EL10Ac5g12728

Protein homeostasis > protein quality control > Hsp90 chaperone system (10):
EL10Ac1g02175 EL10Ac3g05391 EL10Ac3g05417 EL10Ac4g07543 EL10Ac4g08818 EL10Ac5g11741 EL10Ac6g14652 EL10Ac7g17449 EL10Ac7g17619 EL10Ac9g22705

Protein homeostasis > protein quality control > Hsp60 chaperone system (13):
EL10Ac1g00715 EL10Ac3g05595 EL10Ac3g05999 EL10Ac3g06768 EL10Ac3g07260 EL10Ac4g08750 EL10Ac4g10088 EL10Ac6g13892 EL10Ac7g16343 EL10Ac7g18077 EL10Ac8g18897 EL10Ac8g19011 EL10Ac9g22554

Protein homeostasis > protein quality control > smallHsp holdase chaperone activities (16):
EL10Ac1g01031 EL10Ac2g03808 EL10Ac2g03809 EL10Ac2g04658 EL10Ac2g04659 EL10Ac2g04663 EL10Ac2g04756 EL10Ac2g04797 EL10Ac3g05195 EL10Ac4g07990 EL10Ac5g13076 EL10Ac6g13968 EL10Ac6g14915 EL10Ac7g16002 EL10Ac8g20028 EL10Ac9g21910

Identifier: 19.1
Parent bin: Protein homeostasis
Child terms with annotated genes: Protein homeostasis > protein quality control > ER Quality Control (ERQC) machinery (17); Protein homeostasis > protein quality control > ribosome-associated chaperone activities (7); Protein homeostasis > protein quality control > mitochondrial Hsp70 chaperone system (4); Protein homeostasis > protein quality control > plastidial Hsp70 chaperone system (8); Protein homeostasis > protein quality control > cytosolic  Hsp70 chaperone system (20); Protein homeostasis > protein quality control > Hsp90 chaperone system (10); Protein homeostasis > protein quality control > Hsp60 chaperone system (13); Protein homeostasis > protein quality control > smallHsp holdase chaperone activities (16)
